Organism: Duncaniella muris. Proteins placed by automatic annotation (unreviewed entries).

Other members. Genes: lspA (C5O23_05500, A0A2V1IQ75)

Pathway: lipoprotein biosynthesis (signal peptide cleavage) (protein modification) in Duncaniella muris.
